DUMP biosynthesis in Molossus molossus

Class: Pyrimidine metabolism. Proteins placed by automatic annotation (unreviewed entries).

Sub-pathway: dUMP from dCTP (dUTP route)
Step 2 of 2: dUTP diphosphatase (EC 3.6.1.23). Genes: HJG59_004203 (A0A7J8JSG3)
  dUTP + H2O = dUMP + diphosphate + H(+) [RHEA:10248]
